Quorum sensing - Candidatus Carsonella ruddii DC
KEGG pathway cri02024
Organism: Candidatus Carsonella ruddii DC (Prokaryotes > Bacteria > other Gammaproteobacteria > Carsonella)
Derived from the reference map by orthology, which does not show that the pathway is active here.
Class: Cellular Processes > Cellular community - prokaryotes

[Genes]
  trpE (CRDC_00230): anthranilate synthase component I [K01657; EC 4.1.3.27]
  trpG (CRDC_00235): anthranilate synthase component II [K01658; EC 4.1.3.27]
  CRDC_00600: phospho-2-dehydro-3-deoxyheptonate aldolase [K01626; EC 2.5.1.54]
